# Amino sugar and nucleotide sugar metabolism - Aphanizomenon flos-aquae
KEGG pathway aflo00520
Organism: Aphanizomenon flos-aquae (Prokaryotes > Bacteria > Cyanobacteriota > Aphanizomenon)
Derived from the reference map by orthology, which does not show that the pathway is active here.
Class: Metabolism > Carbohydrate metabolism

UDP-MurNAc biosynthesis, Fru-6P => UDP-MurNAc (module M00995, complete in this genome):
Step 1: D-Fructose 6-phosphate => D-Glucosamine 6-phosphate. L-Glutamine + D-Fructose 6-phosphate <=> L-Glutamate + D-Glucosamine 6-phosphate (R00768, EC 2.6.1.16). Catalysed by glutamine---fructose-6-phosphate transaminase (isomerizing): glmS (HEQ12_08020).
Step 2: D-Glucosamine 6-phosphate <=> alpha-D-Glucosamine 1-phosphate. alpha-D-Glucosamine 1-phosphate <=> D-Glucosamine 6-phosphate (R02060, EC 5.4.2.10). Catalysed by phosphoglucosamine mutase: HEQ12_18415.
Step 3: alpha-D-Glucosamine 1-phosphate => N-Acetyl-alpha-D-glucosamine 1-phosphate. Acetyl-CoA + alpha-D-Glucosamine 1-phosphate <=> CoA + N-Acetyl-alpha-D-glucosamine 1-phosphate (R05332, EC 2.3.1.157). Catalysed by bifunctional UDP-N-acetylglucosamine pyrophosphorylase / glucosamine-1-phosphate N-acetyltransferase: glmU (HEQ12_02565).
Step 4: N-Acetyl-alpha-D-glucosamine 1-phosphate => UDP-N-acetyl-alpha-D-glucosamine. UTP + N-Acetyl-alpha-D-glucosamine 1-phosphate <=> Diphosphate + UDP-N-acetyl-alpha-D-glucosamine (R00416, EC 2.7.7.23). Catalysed by bifunctional UDP-N-acetylglucosamine pyrophosphorylase / glucosamine-1-phosphate N-acetyltransferase: glmU.
Step 5: UDP-N-acetyl-alpha-D-glucosamine => UDP-N-acetyl-3-(1-carboxyvinyl)-D-glucosamine. Phosphoenolpyruvate + UDP-N-acetyl-alpha-D-glucosamine <=> UDP-N-acetyl-3-(1-carboxyvinyl)-D-glucosamine + Orthophosphate (R00660, EC 2.5.1.7). Catalysed by UDP-N-acetylglucosamine 1-carboxyvinyltransferase: murA (HEQ12_00255).
Step 6: UDP-N-acetyl-3-(1-carboxyvinyl)-D-glucosamine => UDP-N-acetylmuramate. UDP-N-acetylmuramate + NAD+ <=> UDP-N-acetyl-3-(1-carboxyvinyl)-D-glucosamine + NADH + H+ (R03191, EC 1.3.1.98). Catalysed by UDP-N-acetylmuramate dehydrogenase: murB (HEQ12_07575). Alternatively: UDP-N-acetylmuramate + NADP+ <=> UDP-N-acetyl-3-(1-carboxyvinyl)-D-glucosamine + NADPH + H+ (R03192, EC 1.3.1.98). Catalysed by UDP-N-acetylmuramate dehydrogenase: murB.

GDP-D-Rha4N biosynthesis, Fru-6P => GDP-D-Rha4N (module M01006, complete in this genome):
Step 1: D-Fructose 6-phosphate <=> D-Mannose 6-phosphate. D-Mannose 6-phosphate <=> D-Fructose 6-phosphate (R00772, EC 5.3.1.8). Catalysed by mannose-6-phosphate isomerase: HEQ12_18635.
Step 2: D-Mannose 6-phosphate <=> D-Mannose 1-phosphate (R01818, EC 5.4.2.8). Catalysed by mannose-1-phosphate guanylyltransferase / phosphomannomutase: HEQ12_10205.
Step 3: D-Mannose 1-phosphate <=> GDP-mannose. GTP + D-Mannose 1-phosphate <=> Diphosphate + GDP-mannose (R00885, EC 2.7.7.13). Catalysed by mannose-1-phosphate guanylyltransferase: HEQ12_12495; mannose-1-phosphate guanylyltransferase: HEQ12_06300; mannose-1-phosphate guanylyltransferase / phosphomannomutase: HEQ12_10205.
Step 4: GDP-mannose => GDP-4-dehydro-6-deoxy-D-mannose. GDP-mannose <=> GDP-4-dehydro-6-deoxy-D-mannose + H2O (R00888, EC 4.2.1.47). Catalysed by GDPmannose 4,6-dehydratase: HEQ12_06640, gmd (HEQ12_07985).
Step 5: GDP-4-dehydro-6-deoxy-D-mannose => GDP-4-amino-4,6-dideoxy-alpha-D-mannose. GDP-4-amino-4,6-dideoxy-alpha-D-mannose + 2-Oxoglutarate <=> GDP-4-dehydro-6-deoxy-D-mannose + L-Glutamate (R10460, EC 2.6.1.102). Catalysed by perosamine synthetase: HEQ12_06705.

UDP-GlcA/GalA biosynthesis, UDP-Glc => UDP-GlcA => UDP-GalA (module M00999, complete in this genome):
Step 1: UDP-glucose => UDP-glucuronate. UDP-glucose + H2O + 2 NAD+ <=> UDP-glucuronate + 2 NADH + 2 H+ (R00286, EC 1.1.1.22). Catalysed by UDPglucose 6-dehydrogenase: HEQ12_10045.
Step 2: UDP-glucuronate <=> UDP-D-galacturonate (R01385, EC 5.1.3.6). Catalysed by UDP-glucuronate 4-epimerase: HEQ12_09025.

UDP-Glc biosynthesis, Glc => UDP-Glc (module M00549, partly present):
Step 1: alpha-D-Glucose => alpha-D-Glucose 6-phosphate. ATP + alpha-D-Glucose <=> ADP + alpha-D-Glucose 6-phosphate (R01786, EC 2.7.1.2). Catalysed by glucokinase: HEQ12_16145; glucokinase: HEQ12_14790, HEQ12_06910.
Step 2: alpha-D-Glucose 6-phosphate <=> D-Glucose 1-phosphate. Reaction R00959. No gene is listed for this step.
Step 3: D-Glucose 1-phosphate <=> UDP-glucose. UTP + D-Glucose 1-phosphate <=> Diphosphate + UDP-glucose (R00289, EC 2.7.7.9). Catalysed by UTP---glucose-1-phosphate uridylyltransferase: HEQ12_12495.

Further reactions:
* 1,6-Anhydro-N-acetyl-beta-muramate => N-Acetylmuramic acid 6-phosphate. ATP + 1,6-Anhydro-N-acetyl-beta-muramate + H2O <=> ADP + N-Acetylmuramic acid 6-phosphate (R12755, EC 2.7.1.170). Catalysed by anhydro-N-acetylmuramic acid kinase: HEQ12_15675.
* UDP-glucuronate => UDP-D-xylose. UDP-glucuronate <=> UDP-D-xylose + CO2 (R01384, EC 4.1.1.35). Catalysed by UDP-glucuronate decarboxylase: HEQ12_10050.
* UDP-glucose <=> UDP-alpha-D-galactose (R00291, EC 5.1.3.2). Catalysed by UDP-glucose 4-epimerase: galE (HEQ12_13200), galE (HEQ12_14810).
* D-Glucosamine 6-phosphate => D-Fructose 6-phosphate. D-Glucosamine 6-phosphate + H2O <=> D-Fructose 6-phosphate + Ammonia (R00765, EC 3.5.99.6). Catalysed by glucosamine-6-phosphate deaminase: HEQ12_02440.
* UDP-N-acetyl-alpha-D-glucosamine <=> UDP-N-acetyl-D-mannosamine (R00420, EC 5.1.3.14). Catalysed by UDP-N-acetylglucosamine 2-epimerase (non-hydrolysing): wecB (HEQ12_13985).
* N-Acetyl-D-mannosamine 6-phosphate <=> N-Acetyl-D-glucosamine 6-phosphate. N-Acetyl-D-glucosamine 6-phosphate <=> N-Acetyl-D-mannosamine 6-phosphate (R02087, EC 5.1.3.9). Catalysed by N-acylglucosamine-6-phosphate 2-epimerase: HEQ12_17480.
* N-Acetyl-D-glucosamine 6-phosphate => D-Glucosamine 6-phosphate. N-Acetyl-D-glucosamine 6-phosphate + H2O <=> D-Glucosamine 6-phosphate + Acetate (R02059, EC 3.5.1.25). Catalysed by N-acetylglucosamine-6-phosphate deacetylase: nagA (HEQ12_10620).
* Chitobiose => N-Acetyl-D-glucosamine. Chitobiose + H2O <=> 2 N-Acetyl-D-glucosamine (R00022, EC 3.2.1.52). Catalysed by beta-N-acetylhexosaminidase: nagZ (HEQ12_15795).
* N-Acetylmuramic acid 6-phosphate <=> N-Acetyl-D-glucosamine 6-phosphate. (R)-Lactate + N-Acetyl-D-glucosamine 6-phosphate <=> N-Acetylmuramic acid 6-phosphate + H2O (R08555, EC 4.2.1.126). Catalysed by N-acetylmuramic acid 6-phosphate etherase: murQ (HEQ12_00325).
* alpha-D-Glucose 6-phosphate <=> beta-D-Fructose 6-phosphate (R02740, EC 5.3.1.9). Catalysed by glucose-6-phosphate isomerase: HEQ12_00515.
* alpha-D-Glucose 6-phosphate <=> D-Fructose 6-phosphate (R13199, EC 5.3.1.9). Catalysed by glucose-6-phosphate isomerase: HEQ12_00515.
* D-Glucose 1-phosphate <=> ADP-glucose. ATP + D-Glucose 1-phosphate <=> Diphosphate + ADP-glucose (R00948, EC 2.7.7.27). Catalysed by glucose-1-phosphate adenylyltransferase: HEQ12_10585.
* D-Glucose 1-phosphate <=> CDP-glucose. CTP + D-Glucose 1-phosphate <=> Diphosphate + CDP-glucose (R00956, EC 2.7.7.33). Catalysed by glucose-1-phosphate cytidylyltransferase: rfbF (HEQ12_09860).
* UDP-glucose => UDP-6-sulfoquinovose. UDP-glucose + Sulfite <=> UDP-6-sulfoquinovose + H2O (R05775, EC 3.13.1.1). Catalysed by UDP-sulfoquinovose synthase: HEQ12_14925.
* GDP-L-fucose <=> GDP-4-dehydro-6-deoxy-D-mannose. GDP-L-fucose + NADP+ <=> GDP-4-dehydro-6-deoxy-D-mannose + NADPH + H+ (R05692, EC 1.1.1.271). Catalysed by GDP-L-fucose synthase: HEQ12_07990.
* D-Fructose => D-Fructose 6-phosphate. ATP + D-Fructose <=> ADP + D-Fructose 6-phosphate (R00760, EC 2.7.1.4). Catalysed by fructokinase: HEQ12_07740.

Other genes on the map:
* HEQ12_06735: NAD-dependent epimerase/dehydratase family protein [K12454; EC 5.1.3.10]

Compounds on the reference map, across all species:
UDP-glucose; D-Glucose; UDP-N-acetyl-alpha-D-glucosamine; UDP-alpha-D-galactose; D-Fructose 6-phosphate; D-Fructose; GDP-mannose; D-Glucose 1-phosphate; CMP-N-acetylneuraminate; N-Acetyl-D-glucosamine; D-Mannose; UDP-glucuronate; D-Xylose; UDP-D-xylose; D-Glucuronate; UDP-N-acetyl-D-galactosamine; D-Arabinose; L-Arabinose; alpha-D-Glucose; N-Acetylneuraminate; D-Mannose 6-phosphate; GDP-L-fucose; D-Glucosamine; D-Galacturonate; D-Glucosamine 6-phosphate; N-Acetyl-D-glucosamine 6-phosphate; GDP-glucose; alpha-D-Galactose 1-phosphate; Chitin; ADP-glucose; CDP-glucose; UDP-D-galacturonate; D-Mannose 1-phosphate; N-Acetyl-D-mannosamine; alpha-D-Glucose 6-phosphate; Pectin; Chitosan; UDP-L-arabinose; GDP-D-mannuronate; alpha-D-Galactose; Ferricytochrome b5; Ferrocytochrome b5; L-Fucose; UDP-N-acetylmuramate; N-Acetyl-D-galactosamine; UDP-N-acetyl-D-mannosamine; CDP-4-dehydro-6-deoxy-D-glucose; GDP-4-dehydro-6-deoxy-D-mannose; UDP-apiose; Chitobiose; CDP-abequose; UDP-L-rhamnose; GDP-L-galactose; 1,4-beta-D-Xylan; Arabinan; N-Acetylmuramate; GDP-6-deoxy-D-talose; L-Fucose 1-phosphate; GDP-6-deoxy-D-mannose; N-Glycoloyl-neuraminate; CDP-3,6-dideoxy-D-glucose; CDP-3,6-dideoxy-D-mannose; CMP-N-glycoloylneuraminate; UDP-alpha-D-galactofuranose; beta-L-Arabinose 1-phosphate; 1-Phospho-alpha-D-galacturonate; UDP-4-dehydro-6-deoxy-D-glucose; N-Acetyl-D-mannosamine 6-phosphate; CDP-4-dehydro-3,6-dideoxy-D-glucose; N-Acetyl-alpha-D-glucosamine 1-phosphate; UDP-N-acetyl-2-amino-2-deoxy-D-glucuronate; UDP-2-acetamido-4-dehydro-2,6-dideoxyglucose; UDP-2-acetamido-4-amino-2,4,6-trideoxy-alpha-D-glucose; UDP-N-acetyl-3-(1-carboxyvinyl)-D-glucosamine; D-Glucuronate 1-phosphate; D-Glucosaminide; alpha-D-Glucosamine 1-phosphate; UDP-N-acetyl-D-mannosaminouronate; N-Acetylneuraminate 9-phosphate; D-Galactosamine 6-phosphate; UDP-6-sulfoquinovose; UDP-N-acetyl-D-galactosaminuronic acid; GDP-L-gulose; UDP-L-Ara4N; UDP-L-Ara4FN; UDP-L-Ara4O; Undecaprenyl phosphate alpha-L-Ara4FN; Undecaprenyl phosphate alpha-L-Ara4N; alpha-D-Arabinopyranose 1-phosphate; N-Acetylmuramic acid 6-phosphate; GDP-D-arabinopyranose; CDP-4-dehydro-3,6-dideoxy-D-glucose epimer; CDP-ascarylose; UDP-4-keto-rhamnose; N-Acetyl-alpha-D-galactosamine 1-phosphate; UDP-L-arabinofuranose; UDP-2,3-diacetamido-2,3-dideoxy-alpha-D-glucuronate; UDP-2,3-diacetamido-2,3-dideoxy-alpha-D-mannuronate; 1,6-Anhydro-N-acetyl-beta-muramate; UDP-2-acetamido-2,6-dideoxy-beta-L-arabino-hexos-4-ulose; UDP-4-amino-4,6-dideoxy-N-acetyl-beta-L-altrosamine; UDP-2,4-bis(acetamido)-2,4,6-trideoxy-beta-L-altropyranose; 2,4-Bis(acetamido)-2,4,6-trideoxy-beta-L-altropyranose; Pseudaminic acid; CMP-pseudaminic acid; UDP-N,N'-diacetylbacillosamine; UDP-2-acetamido-3-amino-2,3-dideoxy-alpha-D-glucuronate; UDP-2-acetamido-2-deoxy-alpha-D-ribo-hex-3-uluronate; N,N'-Diacetyllegionaminate; CMP-N,N'-diacetyllegionaminate; 2,4-Diacetamido-2,4,6-trideoxy-D-mannopyranose; GDP-4-amino-4,6-dideoxy-alpha-D-mannose; GDP-4-acetamido-4,6-dideoxy-alpha-D-mannose; 3-Deoxy-D-glycero-D-galacto-non-2-ulopyranosonate; N-Acetylmuramic acid alpha-1-phosphate; 3-Deoxy-D-glycero-D-galacto-non-2-ulopyranosonate 9-phosphate; CMP-3-deoxy-D-glycero-D-galacto-non-2-ulopyranosonate; alpha-D-Galactosamine 1-phosphate; UDP-N-acetyl-alpha-D-xylosamine

Modules complete in this genome:
* UDP-GlcNAc biosynthesis, prokaryotes, Fru-6P => UDP-GlcNAc (M00909)
* UDP-MurNAc biosynthesis, Fru-6P => UDP-MurNAc (M00995)
* UDP-GlcA/GalA biosynthesis, UDP-Glc => UDP-GlcA => UDP-GalA (M00999)
* GDP-D-Rha4N biosynthesis, Fru-6P => GDP-D-Rha4N (M01006)
* GDP-Man biosynthesis, Fru-6P => GDP-Man (M01000)

Related pathways:
* Glycolysis / Gluconeogenesis; Pentose and glucuronate interconversions; Fructose and mannose metabolism; Galactose metabolism; Ascorbate and aldarate metabolism; Starch and sucrose metabolism; Polyketide sugar unit biosynthesis; Acarbose and validamycin biosynthesis; Lipopolysaccharide biosynthesis; Peptidoglycan biosynthesis
